# RNA biosynthesis > transcriptional regulation > transcription factor (LIM)

Organism: Punica granatum
Source: MapMan bin assignment (PLAZA 5.0)

Genes assigned to this bin (9):
PGR083G2580, PGR031G0646, PGR031G0019, PGR142G2546, PGR042G2812, PGR142G1663, PGR044G1664, PGR044G1496, PGR031G3306

Identifier: 15.5.39
Parent bin: RNA biosynthesis > transcriptional regulation
